Gut microbiome atlas model msp_0994: Phenylpropanoid biosynthesis
Organism: Selenomonadaceae bacterium UBA2829 (metagenomic species pangenome msp_0994)
4 reactions.
The model file names no subsystems; reactions are grouped by the subsystem or pathway that their identifiers have in BiGG, VMH, KEGG or MetaCyc, so a group may be only a fragment of its pathway.

1. phenylacrylic acid decarboxylase, EC 4.1.1.-
   H+ + 4-Coumarate → CO2 + 4-Vinylphenol  (cytosol)

2. rxn02415, EC 4.1.1.-
   H+ + Caffeate → CO2 + 3,4-Dihydroxystyrene  (cytosol)

3. beta-D-Glucosyl-2-coumarinate glucohydrolase, EC 3.2.1.21
   H2O + beta-D-Glucosyl-2-coumarinate → D-Glucose + 2-Coumarinate  (cytosol)

4. S-adenosyl-L-methionine:caffeoyl-CoA 3-O-methyltransferase, EC 2.1.1.104
   S-Adenosyl-L-methionine + 5-Hydroxyferuloyl-CoA ⇌ S-Adenosyl-homocysteine + H+ + Sinapoyl-CoA  (cytosol)